UDP-N-acetyl-alpha-D-glucosamine biosynthesis in Kribbella jejuensis

Class: Nucleotide-sugar biosynthesis. Proteins placed by automatic annotation (unreviewed entries).

Sub-pathway: UDP-N-acetyl-alpha-D-glucosamine from N-acetyl-alpha-D-glucosamine 1-phosphate
Step 1 of 1: UDP-N-acetylglucosamine diphosphorylase (EC 2.7.7.23); glucosamine-1-phosphate N-acetyltransferase (EC 2.3.1.157). Genes: glmU (FB475_1639, A0A542EQB4)
  N-acetyl-alpha-D-glucosamine 1-phosphate + UTP + H(+) = UDP-N-acetyl-alpha-D-glucosamine + diphosphate [RHEA:13509]
  alpha-D-glucosamine 1-phosphate + acetyl-CoA = N-acetyl-alpha-D-glucosamine 1-phosphate + CoA + H(+) [RHEA:13725]
